One subsystem of AGORA2 Bifidobacterium adolescentis BBMN23, a genome-scale metabolic model of Bifidobacterium adolescentis BBMN23, version 2.01: 11 reactions and 7 genes.

reaction | equation | compartment | EC | gene rule | PMID
Hexosaminidase | N,N-diacetylchitobiose + H2O <-> 2 N-acetyl-D-glucosamine | cytosol | 3.2.1.52 | Bifidobacterium_adolescentis_BBMN23__.RAST.CDS.703 | -
N-Acetylglucosamine Kinase | N-acetyl-D-glucosamine + ATP -> N-acetyl-D-glucosamine 6-phosphate(2-) + ADP + H+ | cytosol | 2.7.1.59 | - | -
N-Acetylglucosamine-6-Phosphate Deacetylase | N-acetyl-D-glucosamine 6-phosphate(2-) + H2O -> Acetate + D-Glucosamine 6-phosphate | cytosol | 3.5.1.25 | - | -
Glucosamine-6-Phosphate Deaminase | D-Glucosamine 6-phosphate + H2O -> D-Fructose 6-phosphate + Ammonium | cytosol | 3.5.99.6 | - | -
Glutamine-Fructose-6-Phosphate Transaminase | D-Fructose 6-phosphate + L-glutamine -> D-Glucosamine 6-phosphate + L-glutamate | cytosol | 2.6.1.16 | Bifidobacterium_adolescentis_BBMN23__.RAST.CDS.520 | -
UDP-N-Acetylglucosamine Diphosphorylase | N-Acetyl-D-glucosamine 1-phosphate + H+ + UTP -> Diphosphate + UDP-N-acetyl-alpha-D-glucosamine(2-) | cytosol | 2.7.7.23 | Bifidobacterium_adolescentis_BBMN23__.RAST.CDS.1006 and Bifidobacterium_adolescentis_BBMN23__.RAST.CDS.1006 | -
UDP-N-acetylglucosamine 2-epimerase | UDP-N-acetyl-alpha-D-glucosamine(2-) <-> UDP-N-acetyl-D-mannosamine | cytosol | 5.1.3.14 | - | -
beta-1,4-N-acetylmannosaminyltransferase | UDP-N-acetyl-D-mannosamine + Undecaprenyl diphospho N-acetyl-glucosamine <-> N-Acetyl-beta-D-mannosaminyl-1,4-N-acetyl-D- glucosaminyldiphosphoundecaprenol + H+ + UDP | cytosol | 2.4.1.187 | - | -
UDP-N-Acetylglucosamine 4-Epimerase | UDP-N-acetyl-alpha-D-glucosamine(2-) <-> UDP-N-acetyl-D-galactosamine(2-) | cytosol | 5.1.3.7 | Bifidobacterium_adolescentis_BBMN23__.RAST.CDS.430 or Bifidobacterium_adolescentis_BBMN23__.RAST.CDS.428 | -
UDP-N-acetylglucosamine 1-carboxyvinyltransferase (EC 2.5.1.7) | Phosphoenolpyruvate + UDP-N-acetyl-alpha-D-glucosamine(2-) <-> phosphate + UDP-N-acetyl-3-O-(1-carboxyvinyl)-D-glucosamine | cytosol | 2.5.1.7 | Bifidobacterium_adolescentis_BBMN23__.RAST.CDS.213 | -
UDPgalactopyranose mutase | UDP-D-galactose(2-) -> UDP-D-galacto-1,4-furanose | cytosol | 5.4.99.9 | Bifidobacterium_adolescentis_BBMN23__.RAST.CDS.186 | -

Genes: Bifidobacterium_adolescentis_BBMN23__.RAST.CDS.703, Bifidobacterium_adolescentis_BBMN23__.RAST.CDS.520, Bifidobacterium_adolescentis_BBMN23__.RAST.CDS.430, Bifidobacterium_adolescentis_BBMN23__.RAST.CDS.428, Bifidobacterium_adolescentis_BBMN23__.RAST.CDS.213, Bifidobacterium_adolescentis_BBMN23__.RAST.CDS.1006, Bifidobacterium_adolescentis_BBMN23__.RAST.CDS.186

Subsystem: Aminosugar metabolism